Organism: Zoysia japonica ssp. nagirizaki
Source: MapMan bin assignment (PLAZA 5.0)

3-ketoacyl-CoA thiolase (2):
Zjn_sc00007.1.g00810.1.am.mkhc, Zjn_sc00017.1.g07880.1.am.mkhc

Acetyl-CoA carboxylase (1):
Zjn_sc00032.1.g00880.1.sm.mkhc

MapMan bin: Secondary metabolism > phenolics > flavonoid biosynthesis > polyketide/acetate pathway
Identifier: 9.2.2.1
Parent bin: Secondary metabolism > phenolics > flavonoid biosynthesis
Child terms with annotated genes: Secondary metabolism > phenolics > flavonoid biosynthesis > polyketide/acetate pathway > 3-ketoacyl-CoA thiolase (KAT) (2); Secondary metabolism > phenolics > flavonoid biosynthesis > polyketide/acetate pathway > acetyl-CoA carboxylase (ACC) (1)
